DNA replication in Thauera humireducens

Class: Genetic information processing. Proteins placed by automatic annotation (unreviewed entries).

Member: ribonucleoside-diphosphate reductase (EC 1.17.4.1). Genes: AC731_009730 (A0A127K5H9), AC731_009725 (A0A127K5I1)
  a 2'-deoxyribonucleoside 5'-diphosphate + [thioredoxin]-disulfide + H2O = a ribonucleoside 5'-diphosphate + [thioredoxin]-dithiol [RHEA:23252]
